D-Amino acid metabolism - Segatella bryantii
KEGG pathway pby00470
Organism: Segatella bryantii (Prokaryotes > Bacteria > Bacteroidota > Segatella)
Projected from a reference pathway through KEGG orthologs, so not all of it need apply to this organism.
Only part of this genome's gene assignments is listed here.
Class: Metabolism > Metabolism of other amino acids

[Reactions]
* L-Alanine <=> D-Alanine (R00401, EC 5.1.1.1). Catalysed by Alr-MurF fusion protein: L6471_12455.
* D-Alanine => D-Alanyl-D-alanine. ATP + 2 D-Alanine <=> ADP + Orthophosphate + D-Alanyl-D-alanine (R01150, EC 6.3.2.4). Catalysed by D-alanine-D-alanine ligase: L6471_13290.
* D-Glutamate => UDP-N-acetylmuramoyl-L-alanyl-D-glutamate. ATP + UDP-N-acetylmuramoyl-L-alanine + D-Glutamate <=> ADP + Orthophosphate + UDP-N-acetylmuramoyl-L-alanyl-D-glutamate (R02783, EC 6.3.2.9). Catalysed by UDP-N-acetylmuramoylalanine--D-glutamate ligase: murD (L6471_13490).
* L-Glutamate <=> D-Glutamate (R00260, EC 5.1.1.3). Catalysed by glutamate racemase: murI (L6471_04575).
* LL-2,6-Diaminoheptanedioate <=> meso-2,6-Diaminoheptanedioate (R02735, EC 5.1.1.7). Catalysed by diaminopimelate epimerase: dapF (L6471_05140).
* meso-2,6-Diaminoheptanedioate => L-Lysine. meso-2,6-Diaminoheptanedioate <=> L-Lysine + CO2 (R00451, EC 4.1.1.20). Catalysed by diaminopimelate decarboxylase: lysA (L6471_07145).
